Organism: Desulfobacter postgatei 2ac9. Proteins placed by automatic annotation (unreviewed entries).

Sub-pathway: spermidine from putrescine
Step 1 of 1: spermidine synthase (EC 2.5.1.16). Genes: speE (DespoDRAFT_00678, I5AZL7), speE (DespoDRAFT_03252, I5B6B9)
  S-adenosyl 3-(methylsulfanyl)propylamine + putrescine = S-methyl-5'-thioadenosine + spermidine + H(+) [RHEA:12721]

Pathway: spermidine biosynthesis (amine and polyamine biosynthesis) in Desulfobacter postgatei 2ac9.
